EMBL GEMs Bacillus ligniniphilus L1: Arginine and proline metabolism
Organism: Bacillus ligniniphilus L1
26 reactions and 36 genes.
The model file names no subsystems; reactions are grouped by the subsystem or pathway that their identifiers have in BiGG, VMH, KEGG or MetaCyc, so a group may be only a fragment of its pathway.

1. Acetylornithine deacetylase (ACODA), EC 3.5.1.16
   N2-Acetyl-L-ornithine + H2O -> Acetate + Ornithine  (cytosol)

2. Ornithine carbamoyltransferase (OCBT), EC 2.1.3.3
   Carbamoyl phosphate + Ornithine <-> L-Citrulline + H+ + Phosphate  (cytosol)
   Genes: WP_017726898.1

3. Argininosuccinate synthase (ARGSS), EC 6.3.4.5
   L-Aspartate + ATP + L-Citrulline -> AMP + N(omega)-(L-Arginino)succinate + H+ + Diphosphate  (cytosol)
   Genes: WP_017726581.1

4. Argininosuccinate lyase (ARGSL), EC 4.3.2.1
   N(omega)-(L-Arginino)succinate <-> L-Arginine + Fumarate  (cytosol)
   Genes: WP_017726582.1

5. Arginine decarboxylase (ARGDC), EC 4.1.1.19
   L-Arginine + H+ -> Agmatine + CO2  (cytosol)
   Genes: WP_017727140.1

6. Agmatinase (AGMT), EC 3.5.3.11
   Agmatine + H2O -> Putrescine + Urea  (cytosol)
   Genes: WP_017725945.1 or WP_017726135.1

7. Putrescine Transaminase (PTRCTA), EC 2.6.1.82
   2-Oxoglutarate + Putrescine -> 4-Aminobutanal + L-Glutamate  (cytosol)

8. Aminobutyraldehyde dehydrogenase (ABUTD), EC 1.2.1.3
   4-Aminobutanal + H2O + NAD+ -> 4-Aminobutanoate + 2 H+ + NADH  (cytosol)
   Genes: WP_017727564.1 or WP_017727865.1

9. 4-aminobutyrate transaminase (ABTA), EC 2.6.1.19
   4-Aminobutanoate + 2-Oxoglutarate -> L-Glutamate + Succinic semialdehyde  (cytosol)
   Genes: WP_017726865.1 or WP_017727712.1

10. N-acetylglutamate synthase (ACGS), EC 2.3.1.1
   Acetyl-CoA + L-Glutamate -> N-Acetyl-L-glutamate + CoA + H+  (cytosol)
   Genes: WP_017729462.1 or WP_081599611.1

11. Acetylglutamate kinase (ACGK), EC 2.7.2.8
   N-Acetyl-L-glutamate + ATP -> N-Acetyl-L-glutamyl 5-phosphate + ADP  (cytosol)
   Genes: WP_017726894.1

12. N-acetyl-g-glutamyl-phosphate reductase (AGPR), EC 1.2.1.38
   N-Acetyl-L-glutamate 5-semialdehyde + NADP+ + Phosphate <-> N-Acetyl-L-glutamyl 5-phosphate + H+ + NADPH  (cytosol)
   Genes: WP_017726892.1

13. Acetylornithine transaminase (ACOTA), EC 2.6.1.11
   N2-Acetyl-L-ornithine + 2-Oxoglutarate <-> N-Acetyl-L-glutamate 5-semialdehyde + L-Glutamate  (cytosol)
   Genes: WP_017726895.1

14. Glutamate 5-kinase (GLU5K), EC 2.7.2.11
   ATP + L-Glutamate -> ADP + L-Glutamate 5-phosphate  (cytosol)
   Genes: WP_017728213.1

15. Glutamate-5-semialdehyde dehydrogenase (G5SD), EC 1.2.1.41
   L-Glutamate 5-phosphate + H+ + NADPH -> L-Glutamate 5-semialdehyde + NADP+ + Phosphate  (cytosol)
   Genes: WP_081599666.1

16. L-glutamate 5-semialdehyde dehydratase (spontaneous) (G5SADs)
   L-Glutamate 5-semialdehyde -> 1-Pyrroline-5-carboxylate + H+ + H2O  (cytosol)
   Genes: none (spontaneous)

17. 1-pyrroline-5-carboxylate dehydrogenase (P5CD), EC 1.5.1.12
   1-Pyrroline-5-carboxylate + 2 H2O + NAD+ -> L-Glutamate + H+ + NADH  (cytosol)
   Genes: WP_017727053.1

18. Pyrroline-5-carboxylate reductase (P5CR), EC 1.5.1.2
   1-Pyrroline-5-carboxylate + 2 H+ + NADPH -> NADP+ + L-Proline  (cytosol)
   Genes: WP_017728215.1 or WP_017728429.1

19. Succinate-semialdehyde dehydrogenase (NAD) (SSALx), EC 1.2.1.24
   H2O + NAD+ + Succinic semialdehyde -> 2 H+ + NADH + Succinate  (cytosol)
   Genes: WP_017727146.1 or WP_017727553.1 or WP_035425459.1

20. Succinate-semialdehyde dehydrogenase (NADP) (SSALy), EC 1.2.1.79
   H2O + NADP+ + Succinic semialdehyde -> 2 H+ + NADPH + Succinate  (cytosol)
   Genes: WP_017727553.1 or WP_017729454.1 or WP_035425459.1

21. Spermidine synthase (SPMS), EC 2.5.1.16
   S-Adenosylmethioninamine + Putrescine -> 5-Methylthioadenosine + H+ + Spermidine  (cytosol)
   Genes: WP_017725944.1

22. Methylthioadenosine nucleosidase (MTAN), EC 3.2.2.9
   5-Methylthioadenosine + H2O -> 5-Methylthio-D-ribose + Adenine  (cytosol)
   Genes: WP_017726550.1 or WP_017728586.1

23. Ornithine cyclodeaminase (ORNCD), EC 4.3.1.12
   Ornithine -> Ammonium + L-Proline  (cytosol)
   Genes: WP_017728855.1 or WP_017729416.1

24. Ornithine transaminase (ORNTA), EC 2.6.1.13
   2-Oxoglutarate + Ornithine -> L-Glutamate + L-Glutamate 5-semialdehyde  (cytosol)
   Genes: WP_017726822.1

25. Adenosylmethionine decarboxylase (ADMDC), EC 4.1.1.50
   S-Adenosyl-L-methionine + H+ -> S-Adenosylmethioninamine + CO2  (cytosol)
   Genes: WP_017726624.1 or WP_026105068.1

26. Carbamoyl-phosphate synthase (glutamine-hydrolysing) (CBPS), EC 6.3.5.5
   2 ATP + L-Glutamine + H2O + Bicarbonate -> 2 ADP + Carbamoyl phosphate + L-Glutamate + 2 H+ + Phosphate  (cytosol)
   Genes: (WP_017726896.1 and WP_017726897.1) or (WP_017727235.1 and WP_017727236.1)

Genes: WP_017726865.1, WP_017727712.1, WP_017727564.1, WP_017727865.1, WP_017726894.1, WP_017729462.1, WP_081599611.1, WP_017726895.1, WP_017726624.1, WP_026105068.1, WP_017725945.1, WP_017726135.1, WP_017726892.1, WP_017727140.1, WP_017726582.1, WP_017726581.1, WP_017726896.1, WP_017726897.1, WP_017727235.1, WP_017727236.1, WP_081599666.1, WP_017728213.1, WP_017726550.1, WP_017728586.1, WP_017726898.1, WP_017728855.1, WP_017729416.1, WP_017726822.1, WP_017727053.1, WP_017728215.1, WP_017728429.1, WP_017725944.1, WP_017727146.1, WP_017727553.1, WP_035425459.1, WP_017729454.1